MapMan bin: Protein biosynthesis > organelle machinery > plastidial ribosome > small ribosomal subunit proteome > component psRPS2
Species: Medicago truncatula
Database: MapMan bin assignment (PLAZA 5.0)
Identifier: 17.7.2.2.2
Parent bin: Protein biosynthesis > organelle machinery > plastidial ribosome > small ribosomal subunit proteome

Genes assigned to this bin (2):
- Medtr0002s0530
- Medtr4g051110
